49283.16 (emmamglass/ProbioticsAndWomensHealth): Methane metabolism
Organism: Paenibacillus thiaminolyticus
11 reactions and 15 genes.
The model file names no subsystems; reactions are grouped by the subsystem or pathway that their identifiers have in BiGG, VMH, KEGG or MetaCyc, so a group may be only a fragment of its pathway.
Gene identifiers with a prefix, such as mla:Mlab_0014, appear to be sequence matches in KEGG and can belong to other species.

reaction | equation | compartment | EC | gene rule | PMID
Hydrogen:Coenzyme F420 Oxidoreductase | Coenzyme F420 + H2 + H+ <-> Reduced coenzyme F420 | cytosol | 1.12.98.1 | mla:Mlab_0014 | -
Coenzyme B:coenzyme M:methanophenazine oxidoreductase | CoM-S-S-CoB + Dihydromethanophenazine <-> HTP + Methanophenazine + CoM | cytosol | 1.8.98.1 | wfu:AXE80_10510 | -
5,10-methylenetetrahydromethanopterin:glycine hydroxymethyltransferase | H4MPT + L-Serine <-> 5,10-Methylenetetrahydromethanopterin + H2O + Glycine | cytosol | 2.1.2.-, 2.1.2.1 | pvo:PVOR_32046 or rgl:CS053_14505 | -
Fructose-Bisphosphate Aldolase, Putative | Glycerone-phosphate + Glyceraldehyde3-phosphate <-> D-fructose-1,6-bisphosphate | cytosol | 4.1.2.13 | coh:EAV92_20360 or pbk:Back11_02590 | -
Fructose-1,6-Bisphosphatase, Putative / D-Fructose-1,6-Bisphosphate 1-Phosphohydrolase, Putative / Fbpase, Putative | D-fructose-1,6-bisphosphate + H2O <-> Phosphate + D-fructose-6-phosphate | cytosol | 3.1.3.11 | bmet:BMMGA3_17210 or pchi:PC41400_24945 | -
Phosphofructokinase | ATP + D-fructose-6-phosphate <-> ADP + H+ + D-fructose-1,6-bisphosphate | cytosol | 2.7.1.11 | pxl:BS614_14080 | -
(2R)-O-phospho-3-sulfolactate sulfo-lyase | (2R)-Phosphosulfolactate <-> Phosphoenolpyruvate + Sulfite | cytosol | 4.4.1.19 | pchi:PC41400_11100 | -
S-FORMYLGLUTATHIONE-HYDROLASE-RXN | S-Formylglutathione + H2O <-> GSH + Formate + H+ | cytosol | 3.1.2.12 | merd:EB233_26905 or rhx:AMK02_PD00341 | -
rxn07849 | Formylmethanofuran + H2O <-> Methanofuran + Formate | cytosol | 1.2.99.5 | afg:AFULGI_00004370 | -
(R)-2-phospho-3-sulfolactate phosphohydrolase | (2R)-Phosphosulfolactate + H2O -> (2R)-3-Sulfolactate + Phosphate | cytosol | 3.1.3.71 | pswu:SY83_19305 | -
(2S)-Lactyl-2-Diphospho-5'-Guanosine:7,8-Didemethyl-8-Hydroxy-5-Deazariboflavin Lactylphosphotransferase | 7,8-didemethyl-8-hydroxy-5-deazariboflavin + lactyl-(2)-diphospho-(5')-guanosine -> 10-[(2S,3S,4R)-5-{[(1S)-1-carboxylatoethyl phosphonato]oxy}-2,3,4-trihydroxypentyl]-8-hydroxy- 2,4-dioxo-2H,3H,4H,10H-pyrimido[4,5-b]quinolin-3-ide + H+ + GMP | cytosol | 2.7.8.28 | mka:MK1489 | -